Organism: Mus musculus (translated from human by orthology)
Evidence: text mining, prediction, high-throughput screens or automatic expansion of pathway diagrams; not curated as such by hand

Text-mined or predicted regulation:
1. Transcription factors without a cited paper, each regulates transcription of [this gene product]: Ctcf, Esr1, Fos, Foxa1, Gata2, Gata3, Hnf4a, Spi1, Stat1, Tfap2c [PAZAR, DoRothEA confidence D]; Znf318 [ReMap, DoRothEA confidence D]

Target: Siglec15
Identifier: A7E1W8